# Cellular respiration > oxidative phosphorylation > ATP synthase complex > peripheral MF1 subcomplex > subunit epsilon

Organism: Lotus japonicus
Source: MapMan bin assignment (PLAZA 5.0)

Genes assigned to this bin (1):
- Lj3g0011227

Identifier: 2.4.6.2.6
Parent bin: Cellular respiration > oxidative phosphorylation > ATP synthase complex > peripheral MF1 subcomplex
